Organism: Larkinella arboricola. Proteins placed by automatic annotation (unreviewed entries).

Sub-pathway: (S)-tetrahydrodipicolinate from L-aspartate
Step 1 of 4: aspartate kinase (EC 2.7.2.4). Genes: LX87_03088 (A0A327WYD2), LX87_02835 (A0A327X4U7)
  L-aspartate + ATP = 4-phospho-L-aspartate + ADP [RHEA:23776]
Step 1 of 4: aspartate kinase (EC 2.7.2.4); homoserine dehydrogenase (EC 1.1.1.3). Genes: LX87_04197 (A0A327WTG0)
  L-aspartate + ATP = 4-phospho-L-aspartate + ADP [RHEA:23776]
  L-homoserine + NADP(+) = L-aspartate 4-semialdehyde + NADPH + H(+) [RHEA:15761]
  L-homoserine + NAD(+) = L-aspartate 4-semialdehyde + NADH + H(+) [RHEA:15757]
Step 2 of 4: aspartate-semialdehyde dehydrogenase (EC 1.2.1.11). Genes: asd (LX87_03136, A0A327WY46)
  L-aspartate 4-semialdehyde + phosphate + NADP(+) = 4-phospho-L-aspartate + NADPH + H(+) [RHEA:24284]
Step 3 of 4: 4-hydroxy-tetrahydrodipicolinate synthase (EC 4.3.3.7). Genes: dapA (LX87_01959, A0A327X3K3)
  L-aspartate 4-semialdehyde + pyruvate = (2S,4S)-4-hydroxy-2,3,4,5-tetrahydrodipicolinate + H2O + H(+) [RHEA:34171]
Step 4 of 4: 4-hydroxy-tetrahydrodipicolinate reductase (EC 1.17.1.8). Genes: dapB (LX87_04928, A0A327WPH7)
  (S)-2,3,4,5-tetrahydrodipicolinate + NAD(+) + H2O = (2S,4S)-4-hydroxy-2,3,4,5-tetrahydrodipicolinate + NADH + H(+) [RHEA:35323]
  (S)-2,3,4,5-tetrahydrodipicolinate + NADP(+) + H2O = (2S,4S)-4-hydroxy-2,3,4,5-tetrahydrodipicolinate + NADPH + H(+) [RHEA:35331]

Sub-pathway: DL-2,6-diaminopimelate from LL-2,6-diaminopimelate
Step 1 of 1: diaminopimelate epimerase (EC 5.1.1.7). Genes: dapF (LX87_01493, A0A327X0E5)
  (2S,6S)-2,6-diaminopimelate = meso-2,6-diaminopimelate [RHEA:15393]

Sub-pathway: L-lysine from DL-2,6-diaminopimelate
Step 1 of 1: diaminopimelate decarboxylase (EC 4.1.1.20). Genes: lysA (LX87_04474, A0A327WTH4)
  meso-2,6-diaminopimelate + H(+) = L-lysine + CO2 [RHEA:15101]

Pathway: L-lysine biosynthesis via DAP pathway (amino-acid biosynthesis) in Larkinella arboricola.
